Organism: Triticum aestivum
Source: MapMan bin assignment (PLAZA 5.0)

Genes assigned to this bin (9):
LOC123188596 LOC123159657 LOC123181209 LOC123180161 LOC123047740 LOC123151034 LOC123167867 LOC123123305 LOC123107212

MapMan bin: Coenzyme metabolism > tetrapyrrol biosynthesis > 5-aminolevulinic acid formation > glutamyl-tRNA reductase
Identifier: 7.12.1.2
Parent bin: Coenzyme metabolism > tetrapyrrol biosynthesis > 5-aminolevulinic acid formation
